# Riboflavin metabolism - Neisseria lactamica
KEGG pathway nla00740
Organism: Neisseria lactamica (Prokaryotes > Bacteria > Betaproteobacteria > Neisseria)
Projected from a reference pathway through KEGG orthologs, so not all of it need apply to this organism.
Class: Metabolism > Metabolism of cofactors and vitamins

## Riboflavin biosynthesis, plants and bacteria, GTP => riboflavin/FMN/FAD (module M00125, partly present)
Step 1: GTP => 2,5-Diamino-6-(5-phospho-D-ribosylamino)pyrimidin-4(3H)-one. GTP + 4 H2O <=> Formate + 2,5-Diamino-6-(5-phospho-D-ribosylamino)pyrimidin-4(3H)-one + 2 Orthophosphate (R00425, EC 3.5.4.25). Catalysed by GTP cyclohydrolase II: ribA (NLA_10600); 3,4-dihydroxy 2-butanone 4-phosphate synthase / GTP cyclohydrolase II: ribB (NLA_10630).
Step 2: 2,5-Diamino-6-(5-phospho-D-ribosylamino)pyrimidin-4(3H)-one => 5-Amino-6-(5'-phosphoribosylamino)uracil. 2,5-Diamino-6-(5-phospho-D-ribosylamino)pyrimidin-4(3H)-one + H2O <=> 5-Amino-6-(5'-phosphoribosylamino)uracil + Ammonia (R03459, EC 3.5.4.26). Catalysed by diaminohydroxyphosphoribosylaminopyrimidine deaminase / 5-amino-6-(5-phosphoribosylamino)uracil reductase: ribD (NLA_17530).
Step 3: 5-Amino-6-(5'-phosphoribosylamino)uracil => 5-Amino-6-(5'-phospho-D-ribitylamino)uracil. 5-Amino-6-(5'-phospho-D-ribitylamino)uracil + NADP+ <=> 5-Amino-6-(5'-phosphoribosylamino)uracil + NADPH + H+ (R03458, EC 1.1.1.193). Catalysed by diaminohydroxyphosphoribosylaminopyrimidine deaminase / 5-amino-6-(5-phosphoribosylamino)uracil reductase: ribD.
Step 4: 5-Amino-6-(5'-phospho-D-ribitylamino)uracil => 5-Amino-6-(1-D-ribitylamino)uracil. Reaction R07280. No gene is listed for this step.
Step 5: New starting compound: D-Ribulose 5-phosphate => L-3,4-Dihydroxybutan-2-one 4-phosphate. D-Ribulose 5-phosphate <=> L-3,4-Dihydroxybutan-2-one 4-phosphate + Formate (R07281, EC 4.1.99.12). Catalysed by 3,4-dihydroxy 2-butanone 4-phosphate synthase / GTP cyclohydrolase II: ribB.
Step 6: 5-Amino-6-(1-D-ribitylamino)uracil + L-3,4-Dihydroxybutan-2-one 4-phosphate => 6,7-Dimethyl-8-(D-ribityl)lumazine. 5-Amino-6-(1-D-ribitylamino)uracil + L-3,4-Dihydroxybutan-2-one 4-phosphate <=> 6,7-Dimethyl-8-(D-ribityl)lumazine + 2 H2O + Orthophosphate (R04457, EC 2.5.1.78). Catalysed by 6,7-dimethyl-8-ribityllumazine synthase: ribE (NLA_15560).
Step 7: 6,7-Dimethyl-8-(D-ribityl)lumazine => Riboflavin. 2 6,7-Dimethyl-8-(D-ribityl)lumazine <=> Riboflavin + 5-Amino-6-(1-D-ribitylamino)uracil (R00066, EC 2.5.1.9). Catalysed by riboflavin synthase: ribC (NLA_10530).
Step 8: Riboflavin => FMN. ATP + Riboflavin <=> ADP + FMN (R00549, EC 2.7.1.26). Catalysed by riboflavin kinase / FMN adenylyltransferase: ribF (NLA_17770).
Step 9: FMN => FAD. ATP + FMN <=> Diphosphate + FAD (R00161, EC 2.7.7.2). Catalysed by riboflavin kinase / FMN adenylyltransferase: ribF.

## Further reactions
- FMN => Reduced FMN. Reduced FMN + NAD+ <=> FMN + NADH + H+ (R05705, EC 1.5.1.36). Catalysed by flavin reductase (NADH): NLA_17890.
- Dimethylallyl phosphate + Reduced FMN => Prenylated FMNH2. Dimethylallyl phosphate + Reduced FMN <=> Prenylated FMNH2 + Orthophosphate (R11225, EC 2.5.1.129). Catalysed by flavin prenyltransferase: NLA_18870.
- Riboflavin => Reduced riboflavin. Reduced riboflavin + NAD+ <=> Riboflavin + NADH + H+ (R09750, EC 1.5.1.36). Catalysed by flavin reductase (NADH): NLA_17890.
- FAD => FADH2. FADH2 + NAD+ <=> FAD + NADH + H+ (R09748, EC 1.5.1.36). Catalysed by flavin reductase (NADH): NLA_17890.
- Dimethylallyl diphosphate => Dimethylallyl phosphate. Dimethylallyl diphosphate + H2O <=> Dimethylallyl phosphate + Orthophosphate (R12896, EC 3.6.1.-). Catalysed by ADP-ribose diphosphatase: NLA_9490.
